Fatty acid biosynthesis in Falsibacillus pallidus

Class: Lipid metabolism. Proteins placed by automatic annotation (unreviewed entries).

Member: beta-ketoacyl-[acyl-carrier-protein] synthase III (EC 2.3.1.180); branched-chain beta-ketoacyl-[acyl-carrier-protein] synthase (EC 2.3.1.300). Genes: fabH (DFR59_101447, A0A370GVU6)
  malonyl-[ACP] + acetyl-CoA + H(+) = 3-oxobutanoyl-[ACP] + CO2 + CoA [RHEA:12080]
  2-methylpropanoyl-CoA + malonyl-[ACP] + H(+) = 4-methyl-3-oxopentanoyl-[ACP] + CO2 + CoA [RHEA:42268]
  butanoyl-CoA + malonyl-[ACP] + H(+) = 3-oxohexanoyl-[ACP] + CO2 + CoA [RHEA:42248]
  3-methylbutanoyl-CoA + malonyl-[ACP] + H(+) = 5-methyl-3-oxohexanoyl-[ACP] + CO2 + CoA [RHEA:42272]
  hexanoyl-CoA + malonyl-[ACP] + H(+) = 3-oxooctanoyl-[ACP] + CO2 + CoA [RHEA:42256]
  propanoyl-CoA + malonyl-[ACP] + H(+) = 3-oxopentanoyl-[ACP] + CO2 + CoA [RHEA:42244]
  (2S)-2-methylbutanoyl-CoA + malonyl-[ACP] + H(+) = (4S)-4-methyl-3-oxohexanoyl-[ACP] + CO2 + CoA [RHEA:42276]
  heptanoyl-CoA + malonyl-[ACP] + H(+) = 3-oxononanoyl-[ACP] + CO2 + CoA [RHEA:42260]
  pentanoyl-CoA + malonyl-[ACP] + H(+) = 3-oxoheptanoyl-[ACP] + CO2 + CoA [RHEA:42252]
Member: 3-oxoacyl-[acyl-carrier-protein] reductase (EC 1.1.1.100). Genes: DFR59_101147 (A0A370GUZ0), DFR59_101489 (A0A370GYW2)
  a (3R)-hydroxyacyl-[ACP] + NADP(+) = a 3-oxoacyl-[ACP] + NADPH + H(+) [RHEA:17397]
Member: beta-ketoacyl-[acyl-carrier-protein] synthase I (EC 2.3.1.41); beta-ketoacyl-[acyl-carrier-protein] synthase II (EC 2.3.1.179). Genes: DFR59_101446 (A0A370GW58)
  a fatty acyl-[ACP] + malonyl-[ACP] + H(+) = a 3-oxoacyl-[ACP] + holo-[ACP] + CO2 [RHEA:22836]
  (9Z)-hexadecenoyl-[ACP] + malonyl-[ACP] + H(+) = 3-oxo-(11Z)-octadecenoyl-[ACP] + holo-[ACP] + CO2 [RHEA:55040]
Other members. Genes: DFR59_10938 (A0A370GH01), acpP (DFR59_101146, A0A370GVD4)
